Aminobenzoate degradation - Azospirillum lipoferum
KEGG pathway ali00627
Organism: Azospirillum lipoferum (Prokaryotes > Bacteria > Alphaproteobacteria > Azospirillum)
The steps and any description are KEGG's general ones. This genome's genes are matched to them by orthology.
Class: Metabolism > Xenobiotics biodegradation and metabolism

Reactions:
* Anthranilate => Catechol. Anthranilate + Oxygen + NADH + H+ <=> Catechol + Ammonia + CO2 + NAD+ (R00823, EC 1.14.12.1). Catalysed by anthranilate 1,2-dioxygenase large subunit: AZOLI_p11024; anthranilate 1,2-dioxygenase small subunit: AZOLI_p11025; anthranilate 1,2-dioxygenase ferredoxin component: AZOLI_p11026.
* Anthranilate => Catechol. Anthranilate + Oxygen + NADPH + H+ <=> Catechol + Ammonia + CO2 + NADP+ (R00825, EC 1.14.12.1). Catalysed by anthranilate 1,2-dioxygenase large subunit: AZOLI_p11024; anthranilate 1,2-dioxygenase small subunit: AZOLI_p11025; anthranilate 1,2-dioxygenase ferredoxin component: AZOLI_p11026.
* Anthranilate => Anthraniloyl-CoA. ATP + Anthranilate + CoA <=> AMP + Diphosphate + Anthraniloyl-CoA (R00982, EC 6.2.1.32). Catalysed by 2-aminobenzoate-CoA ligase: AZOLI_p10337.
* Benzoyl phosphate => Benzoate. Benzoyl phosphate + H2O <=> Benzoate + Orthophosphate (R01421, EC 3.6.1.7). Catalysed by acylphosphatase: AZOLI_0309.
* Phenol => 4-Hydroxybenzoate. 4-Hydroxybenzoate <=> Phenol + CO2 (R01238, EC 4.1.1.61). Catalysed by flavin prenyltransferase: ubiX (AZOLI_1422).
* Nitrobenzene => Catechol. Nitrobenzene + Oxygen + NADH + H+ <=> Catechol + Nitrite + NAD+ (R07706, EC 1.14.12.23). Catalysed by naphthalene 1,2-dioxygenase ferredoxin component: AZOLI_p20647.
* Crotonoyl-CoA => (S)-3-Hydroxybutanoyl-CoA. (S)-3-Hydroxybutanoyl-CoA <=> Crotonoyl-CoA + H2O (R03026, EC 4.2.1.17). Catalysed by enoyl-CoA hydratase: paaF1 (AZOLI_3178).
* Benzamide => Benzoate. Benzamide + H2O <=> Benzoate + Ammonia (R05590, EC 3.5.1.4). Catalysed by amidase: AZOLI_p10966, AZOLI_p10983, AZOLI_p30194.
* 3-Hydroxy-5-oxohexanoate => 3-Hydroxy-5-oxohexanoyl-CoA. 3-Hydroxy-5-oxohexanoate + Acetyl-CoA <=> 3-Hydroxy-5-oxohexanoyl-CoA + Acetate (R07832, EC 2.8.3.8). Catalysed by acetate CoA/acetoacetate CoA-transferase alpha subunit: scoA (AZOLI_p40132); acetate CoA/acetoacetate CoA-transferase beta subunit: scoB (AZOLI_p40133).
* Links 4-Nitrobenzoate and 4-Hydroxylaminobenzoate. 4-Nitrobenzoate + 2 NADPH + 2 H+ <=> 4-Hydroxylaminobenzoate + 2 NADP+ + H2O (R13557, EC 1.7.1.-). Catalysed by 4-nitrobenzoate reductase: AZOLI_p30431.
